Organism: Punica granatum
Source: MapMan bin assignment (PLAZA 5.0)

Insertase (3):
PGR042G1530 PGR042G2044 PGR042G3133

MapMan bin: Protein translocation > mitochondrion > inner mitochondrion membrane presequence-dependent insertion system
Identifier: 23.2.5
Parent bin: Protein translocation > mitochondrion
Child terms with annotated genes: Protein translocation > mitochondrion > inner mitochondrion membrane presequence-dependent insertion system > membrane insertase (Oxa1) (3)
